Glycerophospholipid metabolism in Mycolicibacterium smegmatis MC2 155

Class: Membrane lipid metabolism. Proteins placed by automatic annotation (unreviewed entries).

Member: glycerol-3-phosphate dehydrogenase [NAD(P)(+)] (EC 1.1.1.94); glycerol-3-phosphate dehydrogenase (NAD(+)) (EC 1.1.1.8). Genes: gpsA (MSMEG_1140, A0QRJ6), gpsA (MSMEG_2393, A0QUZ5)
  sn-glycerol 3-phosphate + NAD(+) = dihydroxyacetone phosphate + NADH + H(+) [RHEA:11092]
  sn-glycerol 3-phosphate + NADP(+) = dihydroxyacetone phosphate + NADPH + H(+) [RHEA:11096]
